Glutathione biosynthesis in Halalkalibacter krulwichiae

Class: Sulfur metabolism. Proteins placed by automatic annotation (unreviewed entries).

Sub-pathway: glutathione from L-cysteine and L-glutamate
Step 1 of 2: glutamate--cysteine ligase (EC 6.3.2.2); glutathione synthase (EC 6.3.2.3). Genes: gshAB_2 (BkAM31D_23185, A0A1X9MGG1)
  L-cysteine + L-glutamate + ATP = gamma-L-glutamyl-L-cysteine + ADP + phosphate + H(+) [RHEA:13285]
  gamma-L-glutamyl-L-cysteine + glycine + ATP = glutathione + ADP + phosphate + H(+) [RHEA:13557]
